Organism: Vanilla planifolia
Source: MapMan bin assignment (PLAZA 5.0)

Genes assigned to this bin (1):
- HPP92_020719

MapMan bin: RNA processing > RNA modification > N6-threonylcarbamoylation > KEOPS/EKC threonylcarbamoyl-AMP synthase complex > component PCC1
Identifier: 16.5.2.2.4
Parent bin: RNA processing > RNA modification > N6-threonylcarbamoylation > KEOPS/EKC threonylcarbamoyl-AMP synthase complex
